GMP biosynthesis via salvage pathway in Idiomarina seosinensis

Class: Purine metabolism. Proteins placed by automatic annotation (unreviewed entries).

Sub-pathway: GMP from guanine
Step 1 of 1: hypoxanthine phosphoribosyltransferase (EC 2.4.2.8); xanthine phosphoribosyltransferase (EC 2.4.2.22). Genes: gpt (CWI81_01985, A0A432ZJH6)
  IMP + diphosphate = hypoxanthine + 5-phospho-alpha-D-ribose 1-diphosphate [RHEA:17973]
  GMP + diphosphate = guanine + 5-phospho-alpha-D-ribose 1-diphosphate [RHEA:25424]
  XMP + diphosphate = xanthine + 5-phospho-alpha-D-ribose 1-diphosphate [RHEA:10800]
